Organism: Corallococcus aberystwythensis. Proteins placed by automatic annotation (unreviewed entries).

Sub-pathway: UDP-alpha-D-glucuronate from UDP-alpha-D-glucose
Step 1 of 1: UDP-glucose 6-dehydrogenase (EC 1.1.1.22). Genes: D7W81_05250 (A0A3A8QVV1)
  UDP-alpha-D-glucose + 2 NAD(+) + H2O = UDP-alpha-D-glucuronate + 2 NADH + 3 H(+) [RHEA:23596]

Pathway: UDP-alpha-D-glucuronate biosynthesis (nucleotide-sugar biosynthesis) in Corallococcus aberystwythensis.
